CDP-diacylglycerol biosynthesis in Sulfurimonas autotrophica DSM 16294

Class: Phospholipid metabolism. Proteins placed by automatic annotation (unreviewed entries).

Sub-pathway: CDP-diacylglycerol from sn-glycerol 3-phosphate
Step 2 of 3: 1-acylglycerol-3-phosphate O-acyltransferase (EC 2.3.1.51). Genes: Saut_1633 (E0UPF0)
  a 1-acyl-sn-glycero-3-phosphate + an acyl-CoA = a 1,2-diacyl-sn-glycero-3-phosphate + CoA [RHEA:19709]
Step 3 of 3: phosphatidate cytidylyltransferase (EC 2.7.7.41). Genes: Saut_0098 (E0USX0)
  a 1,2-diacyl-sn-glycero-3-phosphate + CTP + H(+) = a CDP-1,2-diacyl-sn-glycerol + diphosphate [RHEA:16229]
